Purine catabolism in Beduini massiliensis DSM 100188
Subsystem of AGORA2 Beduini massiliensis DSM 100188, a genome-scale metabolic model of Beduini massiliensis DSM 100188, version 2.01. It holds 7 reactions and 4 genes.

- Water + IMP -> Inosine + hydrogenphosphate in the cytosol. 5-Nucleotidase (IMP) (EC 3.1.3.5, 3.1.3.99), encoded by BN1225_RS07370.
- Inosine + hydrogenphosphate <-> Hypoxanthine + alpha-D-Ribose 1-phosphate in the cytosol. Purine-Nucleoside Phosphorylase (Inosine) (EC 2.4.2.1, 2.4.2.15), encoded by BN1225_RS11650 or BN1225_RS09895.
- Deoxyinosine + hydrogenphosphate <-> 2-Deoxy-D-ribose 1-phosphate + Hypoxanthine in the cytosol. Purine-Nucleoside Phosphorylase (Deoxyinosine) (EC 2.4.2.1, 2.4.2.4), encoded by BN1225_RS09895 or BN1225_RS11650.
- 2-deoxyadenosine + hydrogenphosphate <-> 2-Deoxy-D-ribose 1-phosphate + Adenine in the cytosol. Purine-Nucleoside Phosphorylase (Deoxyadenosine) (EC 2.4.2.1), encoded by BN1225_RS11650 or BN1225_RS09895.
- Deoxyguanosine + hydrogenphosphate <-> 2-Deoxy-D-ribose 1-phosphate + Guanine in the cytosol. Purine-Nucleoside Phosphorylase (Deoxyguanosine) (EC 2.4.2.1, 2.4.2.4), encoded by BN1225_RS11650 or BN1225_RS09895.
- Guanosine + hydrogenphosphate <-> Guanine + alpha-D-Ribose 1-phosphate in the cytosol. Purine-Nucleoside Phosphorylase (Guanosine) (EC 2.4.2.1, 2.4.2.15), encoded by BN1225_RS11650 or BN1225_RS09895.
- Diphosphate + Xanthosine 5-phosphate <-> 5-Phospho-alpha-D-ribose 1-diphosphate + Xanthine in the cytosol. Xanthine phosphoribosyltransferase, reversible (EC 2.4.2.22, 2.4.2.8), encoded by BN1225_RS01795.